Nucleotides and nucleic acids in Moraxella atlantae NBRC 14588
Subsystem of EMBL GEMs Moraxella atlantae NBRC 14588, a genome-scale metabolic model of Moraxella atlantae NBRC 14588. It holds 5 reactions and 1 gene.
The model file names no subsystems; reactions are grouped by the subsystem or pathway that their identifiers have in BiGG, VMH, KEGG or MetaCyc, so a group may be only a fragment of its pathway.

1. 3  nucleotidase  3  AMP (3NUCLE1), EC 3.1.3.6
   H2O + 3'-AMP → Adenosine + Phosphate  (cytosol)
   Genes: WP_079352047.1

2. 3  nucleotidase  3  UMP (3NUCLE2), EC 3.1.3.6
   H2O + 3'-UMP → Phosphate + Uridine  (cytosol)
   Genes: WP_079352047.1

3. 3  nucleotidase  3  cMP (3NUCLE3), EC 3.1.3.6
   H2O + 3'-cmp → Cytidine + Phosphate  (cytosol)
   Genes: WP_079352047.1

4. 3  nucleotidase  guanosine 3  phosphate (3NUCLE4), EC 3.1.3.6
   H2O + 3'-GMP → Guanosine + Phosphate  (cytosol)
   Genes: WP_079352047.1

5. Deoxycytidine kinase (ADADir), EC 2.7.1.145, 2.7.1.213, 2.7.1.74
   ATP + Deoxycytidine → ADP + DCMP + H+  (cytosol)